Organism: Streptococcus criceti HS-6. Proteins placed by automatic annotation (unreviewed entries).

Member: phosphatidylglycerol--prolipoprotein diacylglyceryl transferase (EC 2.5.1.145). Genes: lgt (STRCR_1015, G5JT47)
  L-cysteinyl-[prolipoprotein] + a 1,2-diacyl-sn-glycero-3-phospho-(1'-sn-glycerol) = an S-1,2-diacyl-sn-glyceryl-L-cysteinyl-[prolipoprotein] + sn-glycerol 1-phosphate + H(+) [RHEA:56712]

Pathway: lipoprotein biosynthesis (diacylglyceryl transfer) (protein modification) in Streptococcus criceti HS-6.
